# Alanine, aspartate and glutamate metabolism - Komagataeibacter nataicola
KEGG pathway kna00250
Organism: Komagataeibacter nataicola (Prokaryotes > Bacteria > Alphaproteobacteria > Komagataeibacter)
The steps and any description are KEGG's general ones. This genome's genes are matched to them by orthology.
Class: Metabolism > Amino acid metabolism

[GABA (gamma-Aminobutyrate) shunt (module M00027, partly present)]
1) L-Glutamate => 4-Aminobutanoate. Reaction R00261. No gene is listed for this step.
2) 4-Aminobutanoate <=> Succinate semialdehyde. 4-Aminobutanoate + Pyruvate <=> Succinate semialdehyde + L-Alanine (R10178, EC 2.6.1.96). Catalysed by 4-aminobutyrate---pyruvate transaminase: B0W47_15385, B0W47_15750.
3) Succinate semialdehyde => Succinate. Succinate semialdehyde + NAD+ + H2O <=> Succinate + NADH + H+ (R00713, EC 1.2.1.16). Catalysed by succinate-semialdehyde dehydrogenase / glutarate-semialdehyde dehydrogenase: gabD (B0W47_06370), B0W47_15675, B0W47_15780, B0W47_16415, B0W47_01320, B0W47_11055, gabD (B0W47_00195). Alternatively: Succinate semialdehyde + NADP+ + H2O <=> Succinate + NADPH + H+ (R00714, EC 1.2.1.16, 1.2.1.79). Catalysed by succinate-semialdehyde dehydrogenase / glutarate-semialdehyde dehydrogenase: gabD, B0W47_15675, B0W47_15780, B0W47_16415, B0W47_01320, B0W47_11055.

[Further reactions]
* L-Glutamate <=> Ammonia + 2-Oxoglutarate. L-Glutamate + NADP+ + H2O <=> 2-Oxoglutarate + Ammonia + NADPH + H+ (R00248, EC 1.4.1.13). Catalysed by glutamate synthase (NADPH) large chain: B0W47_13180; glutamate synthase (NADPH) small chain: B0W47_13175.
* L-Glutamine + 2-Oxoglutarate => L-Glutamate. 2 L-Glutamate + NADP+ <=> L-Glutamine + 2-Oxoglutarate + NADPH + H+ (R00114, EC 1.4.1.13). Catalysed by glutamate synthase (NADPH) large chain: B0W47_13180; glutamate synthase (NADPH) small chain: B0W47_13175.
* L-Glutamate => L-Glutamine. ATP + L-Glutamate + Ammonia <=> ADP + Orthophosphate + L-Glutamine (R00253, EC 6.3.1.2). Catalysed by glutamine synthetase: B0W47_07980.
* L-Glutamine => Ammonia + L-Glutamate. L-Glutamine + H2O <=> L-Glutamate + Ammonia (R00256, EC 3.5.1.2, 6.3.5.5). Catalysed by carbamoyl-phosphate synthase large subunit: B0W47_04770; carbamoyl-phosphate synthase small subunit: B0W47_04765; phosphoribosylformylglycinamidine synthase subunit PurQ / glutaminase: B0W47_03305.
* L-Glutamine => Carbamoyl phosphate. 2 ATP + L-Glutamine + HCO3- + H2O <=> 2 ADP + Orthophosphate + L-Glutamate + Carbamoyl phosphate (R00575, EC 6.3.5.5). Catalysed by carbamoyl-phosphate synthase large subunit: B0W47_04770; carbamoyl-phosphate synthase small subunit: B0W47_04765.
* L-Glutamine => D-Glucosamine 6-phosphate. L-Glutamine + D-Fructose 6-phosphate <=> L-Glutamate + D-Glucosamine 6-phosphate (R00768, EC 2.6.1.16). Catalysed by glutamine---fructose-6-phosphate transaminase (isomerizing): B0W47_14690.
* L-Glutamine => 5-Phosphoribosylamine. 5-Phosphoribosylamine + Diphosphate + L-Glutamate <=> L-Glutamine + 5-Phospho-alpha-D-ribose 1-diphosphate + H2O (R01072, EC 2.4.2.14). Catalysed by amidophosphoribosyltransferase: B0W47_10200.
* L-Aspartate <=> Oxaloacetate. L-Aspartate + 2-Oxoglutarate <=> Oxaloacetate + L-Glutamate (R00355, EC 2.6.1.1). Catalysed by aspartate aminotransferase: B0W47_16275, B0W47_04455, B0W47_04460.
* L-Aspartate => Oxaloacetate. L-Aspartate + H2O + Oxygen <=> Oxaloacetate + Ammonia + Hydrogen peroxide (R00357, EC 1.4.3.16). Catalysed by L-aspartate oxidase: B0W47_00170.
* L-Asparagine => L-Aspartate. L-Asparagine + H2O <=> L-Aspartate + Ammonia (R00485, EC 3.5.1.1). Catalysed by L-asparaginase: B0W47_06220; L-asparaginase / beta-aspartyl-peptidase: B0W47_08330.
* L-Aspartate => Fumarate. L-Aspartate <=> Fumarate + Ammonia (R00490, EC 4.3.1.1). Catalysed by aspartate ammonia-lyase: B0W47_16325.
* L-Aspartate => N6-(1,2-Dicarboxyethyl)-AMP. GTP + IMP + L-Aspartate <=> GDP + Orthophosphate + N6-(1,2-Dicarboxyethyl)-AMP (R01135, EC 6.3.4.4). Catalysed by adenylosuccinate synthase: B0W47_12600.
* N6-(1,2-Dicarboxyethyl)-AMP => Fumarate. N6-(1,2-Dicarboxyethyl)-AMP <=> Fumarate + AMP (R01083, EC 4.3.2.2). Catalysed by adenylosuccinate lyase: B0W47_03330.
* L-Aspartate => N-Carbamoyl-L-aspartate. Carbamoyl phosphate + L-Aspartate <=> Orthophosphate + N-Carbamoyl-L-aspartate (R01397, EC 2.1.3.2). Catalysed by aspartate carbamoyltransferase catalytic subunit: B0W47_06650.
* L-Aspartate => N-(L-Arginino)succinate. ATP + L-Citrulline + L-Aspartate <=> AMP + Diphosphate + N-(L-Arginino)succinate (R01954, EC 6.3.4.5). Catalysed by argininosuccinate synthase: B0W47_02885.
* N-(L-Arginino)succinate => Fumarate. N-(L-Arginino)succinate <=> Fumarate + L-Arginine (R01086, EC 4.3.2.1). Catalysed by argininosuccinate lyase: B0W47_14735.
